L-isoleucine biosynthesis in Kineosphaera limosa NBRC 100340

Class: Amino-acid biosynthesis. Proteins placed by automatic annotation (unreviewed entries).

Sub-pathway: 2-oxobutanoate from L-threonine
Step 1 of 1: threonine ammonia-lyase (EC 4.3.1.19). Genes: ilvA (KILIM_028_00240, K6W9K2)
  L-threonine = 2-oxobutanoate + NH4(+) [RHEA:22108]

Sub-pathway: L-isoleucine from 2-oxobutanoate
Step 1 of 4: acetolactate synthase (EC 2.2.1.6). Genes: ilvB (KILIM_025_00600, K6VHP1), ilvN (KILIM_025_00610, K6XA70)
  2 pyruvate + H(+) = (2S)-2-acetolactate + CO2 [RHEA:25249]
Step 2 of 4: ketol-acid reductoisomerase (NADP(+)) (EC 1.1.1.86); ketol-acid reductoisomerase [NAD(P)(+)] (EC 1.1.1.383). Genes: ilvC (KILIM_025_00620, K6W954)
  (2R)-2,3-dihydroxy-3-methylbutanoate + NADP(+) = (2S)-2-acetolactate + NADPH + H(+) [RHEA:22068]
  (2R,3R)-2,3-dihydroxy-3-methylpentanoate + NADP(+) = (S)-2-ethyl-2-hydroxy-3-oxobutanoate + NADPH + H(+) [RHEA:13493]
Step 3 of 4: dihydroxy-acid dehydratase (EC 4.2.1.9). Genes: ilvD (KILIM_025_00590, K6WUF1)
  (2R,3R)-2,3-dihydroxy-3-methylpentanoate = (S)-3-methyl-2-oxopentanoate + H2O [RHEA:27694]
  (2R)-2,3-dihydroxy-3-methylbutanoate = 3-methyl-2-oxobutanoate + H2O [RHEA:24809]
Step 4 of 4: branched-chain-amino-acid transaminase (EC 2.6.1.42). Genes: ilvE (KILIM_076_00230, K6VN33)
  L-isoleucine + 2-oxoglutarate = (S)-3-methyl-2-oxopentanoate + L-glutamate [RHEA:24801]
  L-leucine + 2-oxoglutarate = 4-methyl-2-oxopentanoate + L-glutamate [RHEA:18321]
  L-valine + 2-oxoglutarate = 3-methyl-2-oxobutanoate + L-glutamate [RHEA:24813]
